Tricarboxylic acid cycle in Planktosalinus lacus

Class: Carbohydrate metabolism. Proteins placed by automatic annotation (unreviewed entries).

Sub-pathway: (S)-malate from fumarate
Step 1 of 1: fumarate hydratase (EC 4.2.1.2). Genes: fumC (GCM10011312_04920, A0A8J2V8T6)
  (S)-malate = fumarate + H2O [RHEA:12460]

Sub-pathway: isocitrate from oxaloacetate
Step 1 of 2: citrate synthase (unknown stereospecificity) (EC 2.3.3.16); citrate (Si)-synthase (EC 2.3.3.1). Genes: gltA (GCM10011312_10400, A0A8J2Y9V6)
  oxaloacetate + acetyl-CoA + H2O = citrate + CoA + H(+) [RHEA:16845]
Step 2 of 2: aconitate hydratase (EC 4.2.1.3). Genes: acnA (GCM10011312_05100, A0A8J2V7H7)
  citrate = D-threo-isocitrate [RHEA:10336]

Sub-pathway: succinate from succinyl-CoA (ligase route)
Step 1 of 1: succinate--CoA ligase (ADP-forming) (EC 6.2.1.5); succinate--CoA ligase (GDP-forming) (EC 6.2.1.4). Genes: sucC (GCM10011312_06400, A0A8J2V8G2), sucD (GCM10011312_17470, A0A8J2VAR7)
  succinate + ATP + CoA = succinyl-CoA + ADP + phosphate [RHEA:17661]
  GTP + succinate + CoA = succinyl-CoA + GDP + phosphate [RHEA:22120]
